# Terpenoid backbone biosynthesis - Geobacillus kaustophilus
KEGG pathway gka00900
Organism: Geobacillus kaustophilus (Prokaryotes > Bacteria > Bacilli > Geobacillus)
The steps and any description are KEGG's general ones. This genome's genes are matched to them by orthology.
Class: Metabolism > Metabolism of terpenoids and polyketides

Terpenoids, also known as isoprenoids, are a large class of natural products consisting of isoprene (C5) units. There are two biosynthetic pathways, the mevalonate pathway and the non-mevalonate pathway or the MEP/DOXP pathway, for the terpenoid building blocks: isopentenyl diphosphate (IPP) and dimethylallyl diphosphate (DMAPP). The action of prenyltransferases then generates higher-order building blocks: geranyl diphosphate (GPP), farsenyl diphosphate (FPP), and geranylgeranyl diphosphate (GGPP), which are the precursors of monoterpenoids (C10), sesquiterpenoids (C15), and diterpenoids (C20), respectively. Condensation of these building blocks gives rise to the precursors of sterols (C30) and carotenoids (C40). The MEP/DOXP pathway is absent in higher animals and fungi, but in green plants the MEP/DOXP and mevalonate pathways co-exist in separate cellular compartments. The MEP/DOXP pathway, operating in the plastids, is responsible for the formation of essential oil monoterpenes and linalyl acetate, some sesquiterpenes, diterpenes, and carotenoids and phytol. The mevalonate pathway, operating in the cytosol, gives rise to triterpenes, sterols, and most sesquiterpenes.

## C5 isoprenoid biosynthesis, non-mevalonate pathway (module M00096, partly present)
Step 1: D-Glyceraldehyde 3-phosphate + Pyruvate <=> 1-Deoxy-D-xylulose 5-phosphate. Pyruvate + D-Glyceraldehyde 3-phosphate <=> 1-Deoxy-D-xylulose 5-phosphate + CO2 (R05636, EC 2.2.1.7). Catalysed by 1-deoxy-D-xylulose-5-phosphate synthase: GK2392.
Step 2: 1-Deoxy-D-xylulose 5-phosphate => 2-C-Methyl-D-erythritol 4-phosphate. 2-C-Methyl-D-erythritol 4-phosphate + NADP+ <=> 1-Deoxy-D-xylulose 5-phosphate + NADPH + H+ (R05688, EC 1.1.1.267). Catalysed by 1-deoxy-D-xylulose-5-phosphate reductoisomerase: GK1255.
Step 3: 2-C-Methyl-D-erythritol 4-phosphate => 4-(Cytidine 5'-diphospho)-2-C-methyl-D-erythritol. 2-C-Methyl-D-erythritol 4-phosphate + CTP <=> 4-(Cytidine 5'-diphospho)-2-C-methyl-D-erythritol + Diphosphate (R05633, EC 2.7.7.60). Catalysed by 2-C-methyl-D-erythritol 4-phosphate cytidylyltransferase: GK0081.
Step 4: 4-(Cytidine 5'-diphospho)-2-C-methyl-D-erythritol => 2-Phospho-4-(cytidine 5'-diphospho)-2-C-methyl-D-erythritol. 4-(Cytidine 5'-diphospho)-2-C-methyl-D-erythritol + ATP <=> 2-Phospho-4-(cytidine 5'-diphospho)-2-C-methyl-D-erythritol + ADP (R05634, EC 2.7.1.148). Catalysed by 4-diphosphocytidyl-2-C-methyl-D-erythritol kinase: GK0039.
Step 5: 2-Phospho-4-(cytidine 5'-diphospho)-2-C-methyl-D-erythritol => 2-C-Methyl-D-erythritol 2,4-cyclodiphosphate. 2-Phospho-4-(cytidine 5'-diphospho)-2-C-methyl-D-erythritol <=> 2-C-Methyl-D-erythritol 2,4-cyclodiphosphate + CMP (R05637, EC 4.6.1.12). Catalysed by 2-C-methyl-D-erythritol 2,4-cyclodiphosphate synthase: GK0082.
Step 6: 2-C-Methyl-D-erythritol 2,4-cyclodiphosphate => 1-Hydroxy-2-methyl-2-butenyl 4-diphosphate. 2-C-Methyl-D-erythritol 2,4-cyclodiphosphate + 2 Reduced ferredoxin <=> 1-Hydroxy-2-methyl-2-butenyl 4-diphosphate + H2O + 2 Oxidized ferredoxin (R08689, EC 1.17.7.1). Catalysed by (E)-4-hydroxy-3-methylbut-2-enyl-diphosphate synthase: GK2466. Alternatively: 1-Hydroxy-2-methyl-2-butenyl 4-diphosphate + H2O + Oxidized flavodoxin <=> 2-C-Methyl-D-erythritol 2,4-cyclodiphosphate + Reduced flavodoxin (R10859, EC 1.17.7.3). Catalysed by (E)-4-hydroxy-3-methylbut-2-enyl-diphosphate synthase: GK2466.
Step 7: 1-Hydroxy-2-methyl-2-butenyl 4-diphosphate => Isopentenyl diphosphate. 1-Hydroxy-2-methyl-2-butenyl 4-diphosphate + 2 Reduced ferredoxin + 2 H+ <=> Isopentenyl diphosphate + 2 Oxidized ferredoxin + H2O (R05884, EC 1.17.7.4). Catalysed by 4-hydroxy-3-methylbut-2-en-1-yl diphosphate reductase: GK2477.
Step 8: Isopentenyl diphosphate <=> Dimethylallyl diphosphate. Reaction R01123. No gene is listed for this step.

## C10-C20 isoprenoid biosynthesis, bacteria (module M00364, partly present)
Step 1: Dimethylallyl diphosphate + Isopentenyl diphosphate => Geranyl diphosphate. Dimethylallyl diphosphate + Isopentenyl diphosphate <=> Diphosphate + Geranyl diphosphate (R01658, EC 2.5.1.1). Catalysed by geranylgeranyl diphosphate synthase, type II: GK2393.
Step 2: Geranyl diphosphate + Isopentenyl diphosphate => trans,trans-Farnesyl diphosphate. Geranyl diphosphate + Isopentenyl diphosphate <=> Diphosphate + trans,trans-Farnesyl diphosphate (R02003, EC 2.5.1.10). Catalysed by geranylgeranyl diphosphate synthase, type II: GK2393.
Step 3: trans,trans-Farnesyl diphosphate + Isopentenyl diphosphate => Geranylgeranyl diphosphate. trans,trans-Farnesyl diphosphate + Isopentenyl diphosphate <=> Diphosphate + Geranylgeranyl diphosphate (R02061, EC 2.5.1.29). Catalysed by geranylgeranyl diphosphate synthase, type II: GK2393.

## Further reactions
Acetyl-CoA <=> Acetoacetyl-CoA. 2 Acetyl-CoA <=> CoA + Acetoacetyl-CoA (R00238, EC 2.3.1.9). Catalysed by acetyl-CoA C-acetyltransferase: GK1658, GK3397.
trans-Anhydromevalonate 5-phosphate => Isopentenyl phosphate. trans-Anhydromevalonate 5-phosphate <=> Isopentenyl phosphate + CO2 (R12895, EC 4.1.1.126). Catalysed by flavin prenyltransferase: GKP34.
1-Hydroxy-2-methyl-2-butenyl 4-diphosphate => Dimethylallyl diphosphate. Dimethylallyl diphosphate + 2 Oxidized ferredoxin + H2O <=> 1-Hydroxy-2-methyl-2-butenyl 4-diphosphate + 2 Reduced ferredoxin + 2 H+ (R08210, EC 1.17.7.4). Catalysed by 4-hydroxy-3-methylbut-2-en-1-yl diphosphate reductase: GK2477.
trans,trans-Farnesyl diphosphate => di-trans,poly-cis-Undecaprenyl diphosphate. trans,trans-Farnesyl diphosphate + 8 Isopentenyl diphosphate <=> di-trans,poly-cis-Undecaprenyl diphosphate + 8 Diphosphate (R06447, EC 2.5.1.31). Catalysed by undecaprenyl diphosphate synthase: GK1253.
trans,trans-Farnesyl diphosphate => all-trans-Heptaprenyl diphosphate. trans,trans-Farnesyl diphosphate + 4 Isopentenyl diphosphate <=> all-trans-Heptaprenyl diphosphate + 4 Diphosphate (R09247, EC 2.5.1.30). Catalysed by heptaprenyl diphosphate synthase component 1: gerCA (GK2212), gerCC (GK2210).

## Compounds on the reference map, across all species
Pyruvate; Acetyl-CoA; D-Glyceraldehyde 3-phosphate; Isopentenyl diphosphate; Dimethylallyl diphosphate; Acetoacetyl-CoA; Geranyl diphosphate; Geranylgeranyl diphosphate; (S)-3-Hydroxy-3-methylglutaryl-CoA; (R)-Mevalonate; trans,trans-Farnesyl diphosphate; Dolichyl diphosphate; (R)-5-Phosphomevalonate; (2E,6E)-Farnesol; (R)-5-Diphosphomevalonate; all-trans-Hexaprenyl diphosphate; cis-1,4-Polyisoprene; 2-trans,6-trans-Farnesal; all-trans-Nonaprenyl diphosphate; all-trans-Octaprenyl diphosphate; all-trans-Heptaprenyl diphosphate; Protein C-terminal S-farnesyl-L-cysteine; di-trans,poly-cis-Undecaprenyl diphosphate; Protein C-terminal S-farnesyl-L-cysteine methyl ester; Phytyl diphosphate; ditrans,polycis-Polyprenyl diphosphate; 2-C-Methyl-D-erythritol 4-phosphate; 4-(Cytidine 5'-diphospho)-2-C-methyl-D-erythritol; 2-Phospho-4-(cytidine 5'-diphospho)-2-C-methyl-D-erythritol; 1-Deoxy-D-xylulose 5-phosphate; 2-C-Methyl-D-erythritol 2,4-cyclodiphosphate; 1-Hydroxy-2-methyl-2-butenyl 4-diphosphate; Isoprene; 2-cis,6-trans-Farnesyl diphosphate; all-trans-Decaprenyl diphosphate; trans,octacis-Decaprenyl diphosphate; Farnesylcysteine; 2-cis,6-cis-Farnesyl diphosphate; tritrans,heptacis-Undecaprenyl diphosphate; trans,polycis-Polyprenyl diphosphate; S-Farnesyl protein; trans,trans-Farnesyl phosphate; Isopentenyl phosphate; (R)-Mevalonate 3-phosphate; (R)-Mevalonate 3,5-bisphosphate
